Organism: Candidatus Thiodiazotropha CDECU1, genome GCF_963455295.1 (Gammaproteobacteria); 21 of 21 orthologous groups of one pathway present.

- RpsA, Ribosomal protein S1 (COG0539): R2K28_RS13040 (WP_316364952.1, 558 aa)
- RpsB, Ribosomal protein S2 (COG0052): R2K28_RS15425 (WP_316369758.1, 244 aa)
- RpsC, Ribosomal protein S3 (COG0092): R2K28_RS02705 (WP_316367870.1, 227 aa)
- RpsD, Ribosomal protein S4 or related protein (COG0522): R2K28_RS02795 (WP_116444903.1, 206 aa)
- RpsE, Ribosomal protein S5 (COG0098): R2K28_RS02760 (WP_116444897.1, 168 aa)
- RpsF, Ribosomal protein S6 (COG0360): R2K28_RS08575 (WP_316369163.1, 162 aa)
- RpsG, Ribosomal protein S7 (COG0049): R2K28_RS02655 (WP_116444824.1, 156 aa)
- RpsH, Ribosomal protein S8 (COG0096): R2K28_RS02745 (WP_116476322.1, 131 aa)
- RpsI, Ribosomal protein S9 (COG0103): R2K28_RS18885 (WP_316366919.1, 129 aa)
- RpsJ, Ribosomal protein S10 (COG0051): R2K28_RS02670 (WP_069122444.1, 103 aa)
- RpsK, Ribosomal protein S11 (COG0100): R2K28_RS02790 (WP_116444902.1, 129 aa)
- RpsL, Ribosomal protein S12 (COG0048): R2K28_RS02650 (WP_116444825.1, 124 aa)
- RpsM, Ribosomal protein S13 (COG0099): R2K28_RS02785 (WP_316367879.1, 118 aa)
- RpsN, Ribosomal protein S14 (COG0199): R2K28_RS02740 (WP_316367876.1, 101 aa)
- RpsO, Ribosomal protein S15P/S13E (COG0184): R2K28_RS14435 (WP_116444732.1, 89 aa)
- RpsP, Ribosomal protein S16 (COG0228): R2K28_RS04605 (WP_116446829.1, 83 aa)
- RpsQ, Ribosomal protein S17 (COG0186): R2K28_RS02720 (WP_316367872.1, 86 aa)
- RpsR, Ribosomal protein S18 (COG0238): R2K28_RS08580 (WP_116445302.1, 74 aa)
- RpsS, Ribosomal protein S19 (COG0185): R2K28_RS02695 (WP_116476332.1, 90 aa)
- RpsT, Ribosomal protein S20 (COG0268): R2K28_RS01805 (WP_316367716.1, 86 aa)
- RpsU, Ribosomal protein S21 (COG0828): R2K28_RS05155 (WP_069120837.1, 71 aa)

Pathway or system: Ribosome 30S subunit.
